Dimethylallyl diphosphate biosynthesis in Pseudomonas trivialis

Class: Isoprenoid biosynthesis. Proteins placed by automatic annotation (unreviewed entries).

Sub-pathway: dimethylallyl diphosphate from (2E)-4-hydroxy-3-methylbutenyl diphosphate
Step 1 of 1: 4-hydroxy-3-methylbut-2-enyl diphosphate reductase (EC 1.17.7.4). Genes: ispH (AA957_10160, A0A0H5AA33)
  dimethylallyl diphosphate + 2 oxidized [2Fe-2S]-[ferredoxin] + H2O = (2E)-4-hydroxy-3-methylbut-2-enyl diphosphate + 2 reduced [2Fe-2S]-[ferredoxin] + 2 H(+) [RHEA:24825]
  isopentenyl diphosphate + 2 oxidized [2Fe-2S]-[ferredoxin] + H2O = (2E)-4-hydroxy-3-methylbut-2-enyl diphosphate + 2 reduced [2Fe-2S]-[ferredoxin] + 2 H(+) [RHEA:24488]
